Osmoregulated periplasmic glucan (OPG) biosynthesis in Salinisphaera japonica YTM-1

Class: Glycan metabolism. Proteins placed by automatic annotation (unreviewed entries).

Other members. Genes: SAJA_13440 (A0A423PGQ9), mdoD (SAJA_10330, A0A423PML5)
